MapMan bin: Nucleotide metabolism > pyrimidines > salvage pathway
Species: Zea mays
Database: MapMan bin assignment (PLAZA 5.0)
Identifier: 6.2.2
Parent bin: Nucleotide metabolism > pyrimidines
Child terms with annotated genes: Nucleotide metabolism > pyrimidines > salvage pathway > uridine/cytidine kinase (UCK) (5); Nucleotide metabolism > pyrimidines > salvage pathway > uracil phosphoribosyltransferase (UPP) (2)

Nucleotide metabolism > pyrimidines > salvage pathway > uridine/cytidine kinase (UCK) (5):
LOC103626500, LOC100282453, Zm00001eb241070, LOC103655002, LOC100191860

Nucleotide metabolism > pyrimidines > salvage pathway > uracil phosphoribosyltransferase (UPP) (2):
LOC100286008, LOC100284489
